MapMan bin: Protein modification > cysteine disulfide formation > endoplasmic reticulum > protein disulfide isomerase (PDI-A)
Species: Oropetium thomaeum
Database: MapMan bin assignment (PLAZA 5.0)
Identifier: 18.12.1.5
Parent bin: Protein modification > cysteine disulfide formation > endoplasmic reticulum

Genes assigned to this bin (4):
Ot_Chr5_g02998, Ot_Chr3_g22311, Ot_Chr2_g05717, Ot_Chr4_g00978
